A KEGG organism pathway
Organism: Saliniradius amylolyticus (Prokaryotes > Bacteria > other Gammaproteobacteria > Saliniradius)
Derived from the reference map by orthology, which does not show that the pathway is active here.

## Reaction sequence 1
1. L-Glutamate => 4-Aminobutanoate. L-Glutamate <=> 4-Aminobutanoate + CO2 (R00261, EC 4.1.1.15). Catalysed by glutamate decarboxylase: gadB (HMF8227_00364).
2. 4-Aminobutanoate <=> Succinate semialdehyde. 4-Aminobutanoate + 2-Oxoglutarate <=> Succinate semialdehyde + L-Glutamate (R01648, EC 2.6.1.19). Catalysed by 4-aminobutyrate aminotransferase / (S)-3-amino-2-methylpropionate transaminase / 5-aminovalerate transaminase: gabT (HMF8227_00239).
3. Succinate semialdehyde => Succinate. Succinate semialdehyde + NAD+ + H2O <=> Succinate + NADH + H+ (R00713, EC 1.2.1.16). Catalysed by succinate-semialdehyde dehydrogenase / glutarate-semialdehyde dehydrogenase: gabD (HMF8227_00238), HMF8227_00247. Alternatively: Succinate semialdehyde + NADP+ + H2O <=> Succinate + NADPH + H+ (R00714, EC 1.2.1.16, 1.2.1.79). Catalysed by succinate-semialdehyde dehydrogenase / glutarate-semialdehyde dehydrogenase: gabD, HMF8227_00247.

## Reaction sequence 2 (genes listed for only part of it)
1. Acetyl-CoA <=> Acetoacetyl-CoA. 2 Acetyl-CoA <=> CoA + Acetoacetyl-CoA (R00238, EC 2.3.1.9). Catalysed by acetyl-CoA C-acetyltransferase: atoB (HMF8227_00690), HMF8227_01315.
2. Acetoacetyl-CoA + Acetyl-CoA => (S)-3-Hydroxy-3-methylglutaryl-CoA. Reaction R01978. No gene is listed for this step.
3. (S)-3-Hydroxy-3-methylglutaryl-CoA => Acetoacetate + Acetyl-CoA. (S)-3-Hydroxy-3-methylglutaryl-CoA <=> Acetyl-CoA + Acetoacetate (R01360, EC 4.1.3.4). Catalysed by hydroxymethylglutaryl-CoA lyase: hmgL (HMF8227_01309).
4. Acetoacetate <=> (R)-3-Hydroxybutanoate. (R)-3-Hydroxybutanoate + NAD+ <=> Acetoacetate + NADH + H+ (R01361, EC 1.1.1.30). Catalysed by 3-hydroxybutyrate dehydrogenase: HMF8227_00691.
5. From the product of step 3: Acetoacetate => Acetone. Reaction R01366. No gene is listed for this step.

## Further reactions
  Acetoacetate <=> Acetoacetyl-CoA. Succinyl-CoA + Acetoacetate <=> Succinate + Acetoacetyl-CoA (R00410, EC 2.8.3.5). Catalysed by 3-oxoacid CoA-transferase subunit A: scoA (HMF8227_01792); 3-oxoacid CoA-transferase subunit B: scoB (HMF8227_01793).
  Succinate <=> Fumarate. Quinone + Succinate <=> Hydroquinone + Fumarate (R02164, EC 1.3.5.1). Catalysed by succinate dehydrogenase flavoprotein subunit: sdhA (HMF8227_01280); succinate dehydrogenase iron-sulfur subunit: sdhB (HMF8227_01281); succinate dehydrogenase cytochrome b subunit: HMF8227_01278; succinate dehydrogenase membrane anchor subunit: HMF8227_01279.
  Pyruvate => (S)-2-Acetolactate. (S)-2-Acetolactate + CO2 <=> 2 Pyruvate (R00226, EC 2.2.1.6). Catalysed by acetolactate synthase I/II/III large subunit: ilvB (HMF8227_02788); acetolactate synthase I/III small subunit: ilvH (HMF8227_02789).
  Butanal => Butanoyl-CoA. Butanal + CoA + NAD+ <=> Butanoyl-CoA + NADH + H+ (R01172, EC 1.2.1.10, 1.2.1.87). Catalysed by acetaldehyde/propanal dehydrogenase: bphJ (HMF8227_02731).
  Crotonoyl-CoA => Butanoyl-CoA. Butanoyl-CoA + NAD+ <=> Crotonoyl-CoA + NADH + H+ (R01171, EC 1.3.1.44). Catalysed by enoyl-[acyl-carrier protein] reductase / trans-2-enoyl-CoA reductase (NAD+): fabV (HMF8227_00458).
  Crotonoyl-CoA <=> (S)-3-Hydroxybutanoyl-CoA. (S)-3-Hydroxybutanoyl-CoA <=> Crotonoyl-CoA + H2O (R03026, EC 4.2.1.17). Catalysed by 3-hydroxyacyl-CoA dehydrogenase / enoyl-CoA hydratase / 3-hydroxybutyryl-CoA epimerase: fadJ (HMF8227_01905); 3-hydroxyacyl-CoA dehydrogenase / enoyl-CoA hydratase / 3-hydroxybutyryl-CoA epimerase / enoyl-CoA isomerase: fadB (HMF8227_02840).
  (S)-3-Hydroxybutanoyl-CoA <=> Acetoacetyl-CoA. (S)-3-Hydroxybutanoyl-CoA + NAD+ <=> Acetoacetyl-CoA + NADH + H+ (R01975, EC 1.1.1.35). Catalysed by 3-hydroxyacyl-CoA dehydrogenase / enoyl-CoA hydratase / 3-hydroxybutyryl-CoA epimerase: fadJ; 3-hydroxyacyl-CoA dehydrogenase / enoyl-CoA hydratase / 3-hydroxybutyryl-CoA epimerase / enoyl-CoA isomerase: fadB.
  (S)-3-Hydroxybutanoyl-CoA <=> (R)-3-Hydroxybutanoyl-CoA (R03276, EC 5.1.2.3). Catalysed by 3-hydroxyacyl-CoA dehydrogenase / enoyl-CoA hydratase / 3-hydroxybutyryl-CoA epimerase: fadJ; 3-hydroxyacyl-CoA dehydrogenase / enoyl-CoA hydratase / 3-hydroxybutyryl-CoA epimerase / enoyl-CoA isomerase: fadB.
  Glutaconyl-1-CoA => Crotonoyl-CoA. Glutaconyl-1-CoA <=> Crotonoyl-CoA + CO2 (R03028, EC 1.3.8.6, 7.2.4.5). Catalysed by carboxybiotin decarboxylase: oadB (HMF8227_02229).

This pathway is Butanoate metabolism - Saliniradius amylolyticus.
KEGG pathway salh00650
Class: Metabolism > Carbohydrate metabolism

## Modules complete in this genome
  GABA (gamma-Aminobutyrate) shunt (M00027)
